Benzoate degradation - Rhodococcus pyridinivorans SB3094
KEGG pathway rpy00362
Organism: Rhodococcus pyridinivorans SB3094 (Prokaryotes > Bacteria > Actinomycetota > Rhodococcus)
Derived from the reference map by orthology, which does not show that the pathway is active here.
Class: Metabolism > Xenobiotics biodegradation and metabolism

## Catechol ortho-cleavage, catechol => 3-oxoadipate (module M00568, complete in this genome)
1) Catechol => cis,cis-Muconate. Catechol + Oxygen <=> cis,cis-Muconate (R00817, EC 1.13.11.1). Catalysed by catechol 1,2-dioxygenase: Y013_13540.
2) cis,cis-Muconate <=> (S)-5-Oxo-2,5-dihydrofuran-2-acetate (R06989, EC 5.5.1.1). Catalysed by muconate cycloisomerase: Y013_13535.
3) (S)-5-Oxo-2,5-dihydrofuran-2-acetate <=> 2-Oxo-2,3-dihydrofuran-5-acetate (R06990, EC 5.3.3.4). Catalysed by muconolactone D-isomerase: Y013_13530.
4) 2-Oxo-2,3-dihydrofuran-5-acetate => 3-Oxoadipate. 2-Oxo-2,3-dihydrofuran-5-acetate + H2O <=> 3-Oxoadipate (R02991, EC 3.1.1.24). Catalysed by 3-oxoadipate enol-lactonase: Y013_21970; 3-oxoadipate enol-lactonase / 4-carboxymuconolactone decarboxylase: Y013_13395.

## Further reactions
  Cyclohexane-1-carboxylate => trans-4-Hydroxycyclohexanecarboxylate. Cyclohexane-1-carboxylate + 2 Reduced ferredoxin + Oxygen + 2 H+ <=> trans-4-Hydroxycyclohexanecarboxylate + 2 Oxidized ferredoxin + H2O (R13327, EC 1.14.15.40). Catalysed by 3-phenylpropionate/trans-cinnamate dioxygenase ferredoxin reductase component: Y013_00525, Y013_18115.
  2-Hydroxy-2,4-pentadienoate => 4-Hydroxy-2-oxopentanoate. 2-Hydroxy-2,4-pentadienoate + H2O <=> 4-Hydroxy-2-oxopentanoate (R02601, EC 4.2.1.80). Catalysed by 2-keto-4-pentenoate hydratase: Y013_12565, Y013_15615.
  4-Hydroxy-2-oxopentanoate => Acetaldehyde + Pyruvate. Acetaldehyde + Pyruvate <=> 4-Hydroxy-2-oxopentanoate (R00750, EC 4.1.3.39). Catalysed by 4-hydroxy 2-oxovalerate aldolase: Y013_12505, Y013_15605.
  Acetaldehyde <=> Acetyl-CoA. Acetaldehyde + CoA + NAD+ <=> Acetyl-CoA + NADH + H+ (R00228, EC 1.2.1.10). Catalysed by acetaldehyde dehydrogenase: Y013_12500, Y013_15610.
  2-Hydroxymuconate semialdehyde => 2-Hydroxymuconate. 2-Hydroxymuconate semialdehyde + NAD+ + H2O <=> 2-Hydroxymuconate + NADH + H+ (R02762, EC 1.2.1.85). Catalysed by aminomuconate-semialdehyde/2-hydroxymuconate-6-semialdehyde dehydrogenase: Y013_12510.
  2-Hydroxymuconate <=> gamma-Oxalocrotonate (R03966, EC 5.3.2.6). Catalysed by 4-oxalocrotonate tautomerase: Y013_05355.
  gamma-Oxalocrotonate => 2-Hydroxy-2,4-pentadienoate. gamma-Oxalocrotonate <=> 2-Hydroxy-2,4-pentadienoate + CO2 (R02602, EC 4.1.1.77). Catalysed by 2-oxo-3-hexenedioate decarboxylase: Y013_12560.
  2-Maleylacetate => 3-Oxoadipate. 3-Oxoadipate + NAD+ <=> 2-Maleylacetate + NADH + H+ (R02988, EC 1.3.1.32). Catalysed by maleylacetate reductase: Y013_21430.
  3-Oxoadipyl-CoA => Succinyl-CoA + Acetyl-CoA. Succinyl-CoA + Acetyl-CoA <=> CoA + 3-Oxoadipyl-CoA (R00829, EC 2.3.1.16). Catalysed by acetyl-CoA acyltransferase: Y013_00620, Y013_15550, Y013_17300, Y013_19150, Y013_19375.
  2-Maleylacetate => 3-Oxoadipate. 3-Oxoadipate + NADP+ <=> 2-Maleylacetate + NADPH + H+ (R02989, EC 1.3.1.32). Catalysed by maleylacetate reductase: Y013_21430.
  3,4-Dihydroxybenzoate => 3-Carboxy-cis,cis-muconate. 3,4-Dihydroxybenzoate + Oxygen <=> 3-Carboxy-cis,cis-muconate (R01631, EC 1.13.11.3). Catalysed by protocatechuate 3,4-dioxygenase, alpha subunit: Y013_00945; protocatechuate 3,4-dioxygenase, beta subunit: Y013_00950.
  3-Carboxy-cis,cis-muconate => 2-Carboxy-2,5-dihydro-5-oxofuran-2-acetate. 2-Carboxy-2,5-dihydro-5-oxofuran-2-acetate <=> 3-Carboxy-cis,cis-muconate (R03307, EC 5.5.1.2). Catalysed by 3-carboxy-cis,cis-muconate cycloisomerase: Y013_13390.
  2-Carboxy-2,5-dihydro-5-oxofuran-2-acetate <=> 2-Oxo-2,3-dihydrofuran-5-acetate. 2-Carboxy-2,5-dihydro-5-oxofuran-2-acetate <=> 2-Oxo-2,3-dihydrofuran-5-acetate + CO2 (R03470, EC 4.1.1.44). Catalysed by 4-carboxymuconolactone decarboxylase: Y013_21885; 3-oxoadipate enol-lactonase / 4-carboxymuconolactone decarboxylase: Y013_13395.
  4-Hydroxybenzoate <=> 3,4-Dihydroxybenzoate. 4-Hydroxybenzoate + Oxygen + NADPH + H+ <=> 3,4-Dihydroxybenzoate + NADP+ + H2O (R01298, EC 1.14.13.2). Catalysed by p-hydroxybenzoate 3-monooxygenase: Y013_15850.
  Pimeloyl-CoA => 6-Carboxyhex-2-enoyl-CoA. Pimeloyl-CoA + NAD+ <=> 6-Carboxyhex-2-enoyl-CoA + NADH + H+ (R05311, EC 1.3.1.62). Catalysed by pimeloyl-CoA dehydrogenase large subunit: Y013_16145; pimeloyl-CoA dehydrogenase small subunit: Y013_17795.
  3-Hydroxypimeloyl-CoA => 3-Oxopimeloyl-CoA. 3-Hydroxypimeloyl-CoA + NAD+ <=> 3-Oxopimeloyl-CoA + NADH + H+ (R05305, EC 1.1.1.35). Catalysed by 3-hydroxyacyl-CoA dehydrogenase / enoyl-CoA hydratase / 3-hydroxybutyryl-CoA epimerase: Y013_18185.
  3-Oxopimeloyl-CoA => Glutaryl-CoA. 3-Oxopimeloyl-CoA + CoA <=> Glutaryl-CoA + Acetyl-CoA (R05586, EC 2.3.1.16). Catalysed by acetyl-CoA acyltransferase: Y013_00620, Y013_15550, Y013_17300, Y013_19150, Y013_19375.
  Glutaryl-CoA => Crotonoyl-CoA. Glutaryl-CoA + Electron-transferring flavoprotein <=> Crotonoyl-CoA + Reduced electron-transferring flavoprotein + CO2 (R02488, EC 1.3.8.6). Catalysed by glutaryl-CoA dehydrogenase: Y013_13310.
  Crotonoyl-CoA => (S)-3-Hydroxybutanoyl-CoA. (S)-3-Hydroxybutanoyl-CoA <=> Crotonoyl-CoA + H2O (R03026, EC 4.2.1.17). Catalysed by enoyl-CoA hydratase: Y013_06925, Y013_24455; 3-hydroxyacyl-CoA dehydrogenase / enoyl-CoA hydratase / 3-hydroxybutyryl-CoA epimerase: Y013_18185.
  (S)-3-Hydroxybutanoyl-CoA => Acetoacetyl-CoA. (S)-3-Hydroxybutanoyl-CoA + NADP+ <=> Acetoacetyl-CoA + NADPH + H+ (R01976, EC 1.1.1.157). Catalysed by 3-hydroxybutyryl-CoA dehydrogenase: Y013_07145, Y013_09755, Y013_12180.
  Acetoacetyl-CoA => Acetyl-CoA. 2 Acetyl-CoA <=> CoA + Acetoacetyl-CoA (R00238, EC 2.3.1.16, 2.3.1.9). Catalysed by acetyl-CoA C-acetyltransferase: Y013_00620, Y013_19150, Y013_19375, Y013_00075, Y013_11485, Y013_13405, Y013_18180, Y013_19210, Y013_19405, Y013_21490, Y013_24230; acetyl-CoA acyltransferase: Y013_00620, Y013_15550, Y013_17300, Y013_19150, Y013_19375.
  Benzoate => (1R,6S)-1,6-Dihydroxycyclohexa-2,4-diene-1-carboxylate. Benzoate + NADH + H+ + Oxygen <=> (1R,6S)-1,6-Dihydroxycyclohexa-2,4-diene-1-carboxylate + NAD+ (R05621, EC 1.14.12.10). Catalysed by benzoate/toluate 1,2-dioxygenase subunit alpha: Y013_13585; benzoate/toluate 1,2-dioxygenase subunit beta: Y013_13590; benzoate/toluate 1,2-dioxygenase reductase component: Y013_13595.
  (1R,6S)-1,6-Dihydroxycyclohexa-2,4-diene-1-carboxylate => Catechol. (1R,6S)-1,6-Dihydroxycyclohexa-2,4-diene-1-carboxylate + NAD+ <=> Catechol + NADH + CO2 + H+ (R00813, EC 1.3.1.25). Catalysed by dihydroxycyclohexadiene carboxylate dehydrogenase: benD (Y013_13600).
  Benzoate => (1R,6S)-1,6-Dihydroxycyclohexa-2,4-diene-1-carboxylate. Benzoate + NADPH + H+ + Oxygen <=> (1R,6S)-1,6-Dihydroxycyclohexa-2,4-diene-1-carboxylate + NADP+ (R05622, EC 1.14.12.10). Catalysed by benzoate/toluate 1,2-dioxygenase subunit alpha: Y013_13585; benzoate/toluate 1,2-dioxygenase subunit beta: Y013_13590; benzoate/toluate 1,2-dioxygenase reductase component: Y013_13595.

## Compounds on the reference map, across all species
Pyruvate; Acetyl-CoA; Oxaloacetate; Acetaldehyde; Catechol; Succinyl-CoA; Phenol; 4-Hydroxybenzoate; Benzoate; 2,3-Dihydroxybenzoate; 3,4-Dihydroxybenzoate; Acetoacetyl-CoA; Benzoyl-CoA; Glutaryl-CoA; Hydroquinone; 3-Hydroxybenzoate; 2-Hydroxy-2,4-pentadienoate; 2,5-Dihydroxybenzoate; 2-Hydroxymuconate semialdehyde; 3-Oxoadipate; Crotonoyl-CoA; Pimeloyl-CoA; (S)-3-Hydroxybutanoyl-CoA; 3-Carboxy-cis,cis-muconate; 2-Carboxy-2,5-dihydro-5-oxofuran-2-acetate; Benzene; Resorcinol; 2-Maleylacetate; 3-Oxoadipyl-CoA; Glutaconyl-1-CoA; cis,cis-Muconate; 2-Hydroxymuconate; 4-Methoxybenzoate; Benzene-1,2,4-triol; 4-Hydroxybenzoyl-CoA; gamma-Oxalocrotonate; 2-Oxo-2,3-dihydrofuran-5-acetate; 4-Hydroxy-2-oxopentanoate; 2-Pyrone-4,6-dicarboxylate; 3-Hydroxy-cis,cis-muconate; 4-Oxocyclohexanecarboxylate; cis-1,2-Dihydrobenzene-1,2-diol; 4-Carboxy-4-hydroxy-2-oxoadipate; (1E,3E)-4-Hydroxybuta-1,3-diene-1,2,4-tricarboxylate; trans-4-Hydroxycyclohexanecarboxylate; (1E)-4-Oxobut-1-ene-1,2,4-tricarboxylate; 3-Carboxy-2-hydroxymuconate semialdehyde; 4-Carboxy-2-hydroxymuconate semialdehyde; 3-Carboxy-2,5-dihydro-5-oxofuran-2-acetate; 2-Hydroxy-2-hydropyrone-4,6-dicarboxylate; Parapyruvate; 4-Methylene-2-oxoglutarate; (1R,6S)-1,6-Dihydroxycyclohexa-2,4-diene-1-carboxylate; Cyclohexa-1,5-diene-1-carbonyl-CoA; 2-Aminobenzenesulfonate; 3-Sulfocatechol; 3-Hydroxypimeloyl-CoA; 3-Oxopimeloyl-CoA; 6-Carboxyhex-2-enoyl-CoA; 6-Hydroxycyclohex-1-ene-1-carbonyl-CoA; Cyclohexa-2,5-diene-1-carbonyl-CoA; Cyclohexa-1,4-diene-1-carbonyl-CoA; Cyclohex-1-ene-1-carbonyl-CoA; 2-Hydroxycyclohexane-1-carbonyl-CoA; 2-Oxocyclohexane-1-carbonyl-CoA; 6-Oxocyclohex-1-ene-1-carbonyl-CoA; Cyclohexane-1-carboxylate; Cyclohexane-1-carbonyl-CoA; 5-Carboxy-2-pentenoyl-CoA; (S)-5-Oxo-2,5-dihydrofuran-2-acetate; 3,4-Didehydroadipyl-CoA; 3,4-Didehydroadipyl-CoA semialdehyde; 2,3-Epoxy-2,3-dihydrobenzoyl-CoA; 2,6-Dihydroxybenzoate; cis-4-Hydroxycyclohexane-1-carboxylate; 4-Oxocyclohex-2-ene-1-carboxylate; 4-Oxocyclohex-2,5-dienecarboxylate

## Modules complete in this genome
  Benzoate degradation, benzoate => catechol / methylbenzoate => methylcatechol (M00551)
  Catechol ortho-cleavage, catechol => 3-oxoadipate (M00568)

## Related pathways
  Glycolysis / Gluconeogenesis; Citrate cycle (TCA cycle); Tyrosine metabolism; Phenylalanine metabolism; Chlorocyclohexane and chlorobenzene degradation; Aminobenzoate degradation; Folate biosynthesis
